Selenocysteinyl-tRNA(Sec) biosynthesis in Salinicoccus sediminis

Class: Aminoacyl-tRNA biosynthesis. Proteins placed by automatic annotation (unreviewed entries).

Sub-pathway: L-seryl-tRNA(Sec) from L-serine and tRNA(Sec)
Step 1 of 1: serine--tRNA ligase (EC 6.1.1.11). Genes: serS (WN59_06515, A0A0M2SP38)
  tRNA(Ser) + L-serine + ATP = L-seryl-tRNA(Ser) + AMP + diphosphate + H(+) [RHEA:12292]
  tRNA(Sec) + L-serine + ATP = L-seryl-tRNA(Sec) + AMP + diphosphate + H(+) [RHEA:42580]
